Organism: Betta splendens. Proteins placed by automatic annotation (unreviewed entries).

Member: diphthine--ammonia ligase (EC 6.3.1.14). Genes: dph6 (A0A6P7LKD6)
  diphthine-[translation elongation factor 2] + NH4(+) + ATP = diphthamide-[translation elongation factor 2] + AMP + diphosphate + H(+) [RHEA:19753]
Member: 2-(3-amino-3-carboxypropyl)histidine synthase (EC 2.5.1.108). Genes: dph1 (A0A6P7PBK6)
  L-histidyl-[translation elongation factor 2] + S-adenosyl-L-methionine = 2-[(3S)-amino-3-carboxypropyl]-L-histidyl-[translation elongation factor 2] + S-methyl-5'-thioadenosine + H(+) [RHEA:36783]
Member: diphthine methyl ester synthase (EC 2.1.1.314). Genes: dph5 (A0A6P7M4U1)
  2-[(3S)-amino-3-carboxypropyl]-L-histidyl-[translation elongation factor 2] + 4 S-adenosyl-L-methionine = diphthine methyl ester-[translation elongation factor 2] + 4 S-adenosyl-L-homocysteine + 3 H(+) [RHEA:42652]
Other members. Genes: dph2 (A0A6P7MEX9)

Pathway: peptidyl-diphthamide biosynthesis (protein modification) in Betta splendens.
